A KEGG organism pathway
Organism: Brochothrix thermosphacta (Prokaryotes > Bacteria > Bacilli > Brochothrix)
Genes are placed on KEGG's reference pathway by orthology. The organism may not use every step.

Reaction sequence 1:
Step 1: 3-Phospho-D-glycerate => 3-Phosphonooxypyruvate. 3-Phospho-D-glycerate + NAD+ <=> 3-Phosphonooxypyruvate + NADH + H+ (R01513, EC 1.1.1.95). Catalysed by D-3-phosphoglycerate dehydrogenase / 2-oxoglutarate reductase: CNY62_01060.
Step 2: 3-Phosphonooxypyruvate => O-Phospho-L-serine. O-Phospho-L-serine + 2-Oxoglutarate <=> 3-Phosphonooxypyruvate + L-Glutamate (R04173, EC 2.6.1.52). Catalysed by phosphoserine aminotransferase: CNY62_01065.
Step 3: O-Phospho-L-serine => L-Serine. O-Phospho-L-serine + H2O <=> L-Serine + Orthophosphate (R00582, EC 3.1.3.3). Catalysed by phosphoserine phosphatase: CNY62_07885.

Reaction sequence 2 (genes listed for only part of it):
Step 1: D-Ribulose 5-phosphate + Formaldehyde => D-arabino-Hex-3-ulose 6-phosphate. Reaction R05338. No gene is listed for this step.
Step 2: D-arabino-Hex-3-ulose 6-phosphate => D-Fructose 6-phosphate. Reaction R05339. No gene is listed for this step.
Step 3: D-Fructose 6-phosphate => D-Fructose 1,6-bisphosphate. ATP + D-Fructose 6-phosphate <=> ADP + D-Fructose 1,6-bisphosphate (R00756, EC 2.7.1.11). Catalysed by 6-phosphofructokinase 1: pfkA (CNY62_08785).
Step 4: D-Fructose 1,6-bisphosphate <=> D-Glyceraldehyde 3-phosphate. D-Fructose 1,6-bisphosphate <=> Glycerone phosphate + D-Glyceraldehyde 3-phosphate (R01068, EC 4.1.2.13). Catalysed by fructose-bisphosphate aldolase, class II: CNY62_05330, fba (CNY62_08100).

Further reactions:
- Glycine => L-Serine. 5,10-Methylenetetrahydrofolate + Glycine + H2O <=> Tetrahydrofolate + L-Serine (R00945, EC 2.1.2.1). Catalysed by glycine hydroxymethyltransferase: CNY62_06865.
- Hydroxypyruvate => D-Glycerate. D-Glycerate + NAD+ <=> Hydroxypyruvate + NADH + H+ (R01388, EC 1.1.1.29). Catalysed by glycerate dehydrogenase: CNY62_12065.
- 2-Phospho-D-glycerate <=> Phosphoenolpyruvate. 2-Phospho-D-glycerate <=> Phosphoenolpyruvate + H2O (R00658, EC 4.2.1.11). Catalysed by enolase 1/2/3: CNY62_07335.
- Acetate <=> Acetyl phosphate. ATP + Acetate <=> ADP + Acetyl phosphate (R00315, EC 2.7.2.1). Catalysed by acetate kinase: CNY62_09280.
- Acetyl phosphate <=> Acetyl-CoA. Acetyl-CoA + Orthophosphate <=> CoA + Acetyl phosphate (R00230, EC 2.3.1.8). Catalysed by phosphate acetyltransferase: pta (CNY62_03850).
- Acetate <=> Acetyl-CoA. ATP + Acetate + CoA <=> AMP + Diphosphate + Acetyl-CoA (R00235, EC 6.2.1.1). Catalysed by acetyl-CoA synthetase: CNY62_06000.
- D-Fructose 1,6-bisphosphate => D-Fructose 6-phosphate. D-Fructose 1,6-bisphosphate + H2O <=> D-Fructose 6-phosphate + Orthophosphate (R00762, EC 3.1.3.11). Catalysed by fructose-1,6-bisphosphatase III: CNY62_04065.
- L-Serine => 5,10-Methylenetetrahydromethanopterin. L-Serine + 5,6,7,8-Tetrahydromethanopterin <=> 5,10-Methylenetetrahydromethanopterin + Glycine + H2O (R09099, EC 2.1.2.1). Catalysed by glycine hydroxymethyltransferase: CNY62_06865.
- 2-Phospho-D-glycerate <=> 3-Phospho-D-glycerate (R01518, EC 5.4.2.11, 5.4.2.12). Catalysed by 2,3-bisphosphoglycerate-dependent phosphoglycerate mutase: CNY62_03190, CNY62_11350; 2,3-bisphosphoglycerate-independent phosphoglycerate mutase: CNY62_07330.

The pathway described above: Methane metabolism - Brochothrix thermosphacta
KEGG pathway bths00680
Class: Metabolism > Energy metabolism

Modules complete in this genome:
- Serine biosynthesis, glycerate-3P => serine (M00020)
